Peptidoglycan recycling in Acidocella aminolytica 101 = DSM 11237

Class: Cell wall biogenesis. Proteins placed by automatic annotation (unreviewed entries).

Member: anhydro-N-acetylmuramic acid kinase (EC 2.7.1.170). Genes: anmK (Aam_020_154, A0A0D6PCA4)
  1,6-anhydro-N-acetyl-beta-muramate + ATP + H2O = N-acetyl-D-muramate 6-phosphate + ADP + H(+) [RHEA:24952]
Member: N-acetylmuramic acid 6-phosphate etherase (EC 4.2.1.126). Genes: murQ (Aam_093_011, A0A0D6PJ67)
  N-acetyl-D-muramate 6-phosphate + H2O = N-acetyl-D-glucosamine 6-phosphate + (R)-lactate [RHEA:26410]
